A KEGG organism pathway
Organism: Thermococcus paralvinellae (Prokaryotes > Archaea > Methanobacteriota > Thermococcus)
Derived from the reference map by orthology, which does not show that the pathway is active here.

Genes
  TES1_1036: proteasome-activating nucleotidase [K03420]
  TES1_0254: proteasome subunit alpha [K03432; EC 3.4.25.1]
  TES1_1073: proteasome subunit beta [K03433; EC 3.4.25.1]
  TES1_0050: proteasome subunit beta [K03433; EC 3.4.25.1]

This pathway is Proteasome - Thermococcus paralvinellae.
KEGG pathway ths03050
Class: Genetic Information Processing > Folding, sorting and degradation
